DTDP-L-rhamnose biosynthesis in Pedobacter metabolipauper

Class: Carbohydrate biosynthesis. Proteins placed by automatic annotation (unreviewed entries).

Member: dTDP-4-dehydrorhamnose 3,5-epimerase (EC 5.1.3.13). Genes: ATK78_2133 (A0A4R6SZ51)
  dTDP-4-dehydro-6-deoxy-alpha-D-glucose = dTDP-4-dehydro-beta-L-rhamnose [RHEA:16969]
Member: dTDP-4-dehydrorhamnose reductase (EC 1.1.1.133). Genes: ATK78_3227 (A0A4R6SWA3), ATK78_2134 (A0A4R6SZK0)
  dTDP-beta-L-rhamnose + NADP(+) = dTDP-4-dehydro-beta-L-rhamnose + NADPH + H(+) [RHEA:21796]
